MapMan bin: Lipid metabolism > lipid trafficking > peroxisomal fatty acid transporter (PXA1)
Species: Carica papaya
Database: MapMan bin assignment (PLAZA 5.0)
Identifier: 5.8.4
Parent bin: Lipid metabolism > lipid trafficking

Genes assigned to this bin (1):
- Cpa.g.sc230.3
